Glycerophospholipid metabolism in Candidatus Tachikawaea gelatinosa

Class: Membrane lipid metabolism. Proteins placed by automatic annotation (unreviewed entries).

Member: glycerol-3-phosphate dehydrogenase [NAD(P)(+)] (EC 1.1.1.94); glycerol-3-phosphate dehydrogenase (NAD(+)) (EC 1.1.1.8). Genes: gpsA (TGUWTKB_4990, A0A090AS79)
  sn-glycerol 3-phosphate + NAD(+) = dihydroxyacetone phosphate + NADH + H(+) [RHEA:11092]
  sn-glycerol 3-phosphate + NADP(+) = dihydroxyacetone phosphate + NADPH + H(+) [RHEA:11096]
